Organism: Weissella oryzae SG25. Proteins placed by automatic annotation (unreviewed entries).

Member: tRNA (guanine(46)-N(7))-methyltransferase (EC 2.1.1.33). Genes: trmB (WOSG25_081190, A0A069D1S9)
  guanosine(46) in tRNA + S-adenosyl-L-methionine = N(7)-methylguanosine(46) in tRNA + S-adenosyl-L-homocysteine [RHEA:42708]

Pathway: N(7)-methylguanine-tRNA biosynthesis (trna modification) in Weissella oryzae SG25.
